L-proline degradation into L-glutamate in Sphingobacterium paucimobilis HER1398

Class: Amino-acid degradation. Proteins placed by automatic annotation (unreviewed entries).

Sub-pathway: L-glutamate from L-proline
Step 2 of 2: L-glutamate gamma-semialdehyde dehydrogenase (EC 1.2.1.88). Genes: M472_19845 (U2HGX9)
  L-glutamate 5-semialdehyde + NAD(+) + H2O = L-glutamate + NADH + 2 H(+) [RHEA:30235]
